Leptolyngbya sp. NK1-12

Carbohydrate-active enzymes of this genome, by CAZy family (locus or protein name [GenBank protein]).
Taxonomy ID: 2547451
Lineage: cellular organisms; Bacteria; Bacillati; Cyanobacteriota/Melainabacteria group; Cyanobacteriota; Cyanophyceae; Leptolyngbyales; Leptolyngbyaceae; Leptolyngbya group; Leptolyngbya; unclassified Leptolyngbya
Glycoside Hydrolases (GH) in 52 proteins; GlycosylTransferases (GT) in 157 proteins; Polysaccharide Lyases (PL) in 1 proteins; Carbohydrate Esterases (CE) in 6 proteins; Carbohydrate-Binding Modules (CBM) in 9 proteins

GH1
  HJG54_33935 [WNZ27830.1]
  HJG54_06850 [WNZ22604.1]
GH2
  HJG54_33915 [WNZ27827.1]
GH3
  HJG54_22645 [WNZ25372.1]
GH5
  HJG54_33700 [WNZ27788.1]
GH8
  HJG54_16095 (fragment) [WNZ24227.1]
  HJG54_08000 [WNZ22803.1]
GH10
  HJG54_16985 [WNZ24384.1]
GH13
  HJG54_04515 [WNZ22197.1]
  HJG54_10940 (TreY) [WNZ26545.1]
  HJG54_29800 [WNZ27107.1]
  HJG54_20175 (TreS) [WNZ24936.1]
  HJG54_08500 [WNZ22890.1]
  HJG54_03565 [WNZ22034.1]
  HJG54_15315 [WNZ24094.1]
  HJG54_31575 (TreY) [WNZ27424.1]
GH15
  HJG54_32040 [WNZ27508.1]
GH19
  HJG54_27670 [WNZ26836.1]
GH23
  HJG54_27705 [WNZ26232.1]
GH24
  HJG54_21850 [WNZ26730.1]
  HJG54_24350 (fragment) [WNZ26772.1]
  HJG54_24355 (fragment) [WNZ25658.1]
GH31
  HJG54_12580 [WNZ23604.1]
  HJG54_24050 [WNZ26767.1]
GH38
  HJG54_03715 [WNZ22062.1]
GH43
  HJG54_33925 [WNZ27829.1]
GH57
  HJG54_07740 [WNZ22756.1]
  HJG54_14520 [WNZ23949.1]
  HJG54_18835 [WNZ24699.1]
GH65
  HJG54_30335 [WNZ27204.1]
GH77
  HJG54_07415 (MalQ) [WNZ22700.1]
  HJG54_20170 (MalQ) [WNZ24935.1]
GH102
  HJG54_02435 [WNZ21836.1]
GH104
  HJG54_16695 [WNZ26644.1]
  HJG54_34580 [WNZ28044.1]
GH116
  HJG54_19460 [WNZ24807.1]
GH133
  HJG54_18305 [WNZ24611.1]
  HJG54_02420 [WNZ21833.1]
GH140
  HJG54_07900 [WNZ22784.1]
GH176
  HJG54_12385 [WNZ26575.1]
GHnc
  HJG54_33670 [WNZ28018.1]
  HJG54_19245 [WNZ24767.1]
  HJG54_02075 [WNZ21773.1]
  HJG54_08600 [WNZ22910.1]
  HJG54_24200 [WNZ25632.1]
  HJG54_14455 [WNZ23937.1]
  HJG54_00730 [WNZ21533.1]
GT1
  HJG54_10820 [WNZ23295.1]
  HJG54_01670 [WNZ21698.1]
  HJG54_32770 [WNZ28004.1]
  HJG54_32760 [WNZ27624.1]
  HJG54_33540 [WNZ27763.1]
  HJG54_32765 [WNZ27625.1]
GT2
  HJG54_10220 [WNZ23194.1]
  HJG54_08165 [WNZ22833.1]
  HJG54_16070 [WNZ24222.1]
  HJG54_00405 [WNZ21475.1]
  HJG54_30910 [WNZ27301.1]
  HJG54_02340 [WNZ21819.1]
  HJG54_31890 [WNZ27482.1]
  HJG54_17130 (fragment) [WNZ24408.1]
  HJG54_30580 [WNZ27244.1]
  HJG54_13700 [WNZ23806.1]
  HJG54_11835 [WNZ26561.1]
  HJG54_09075 [WNZ22999.1]
  HJG54_13685 [WNZ23803.1]
  HJG54_18275 [WNZ24606.1]
  HJG54_00450 [WNZ26359.1]
  HJG54_11825 [WNZ23474.1]
  HJG54_32775 [WNZ27626.1]
  HJG54_20635 [WNZ25019.1]
  HJG54_21525 [WNZ25176.1]
  HJG54_03085 [WNZ26406.1]
  HJG54_30895 [WNZ27298.1]
  HJG54_21535 [WNZ25178.1]
  HJG54_21395 [WNZ25152.1]
  HJG54_12145 [WNZ23526.1]
  HJG54_08420 [WNZ22876.1]
  HJG54_13590 [WNZ23784.1]
  HJG54_18170 [WNZ24588.1]
  HJG54_30885 [WNZ27296.1]
  HJG54_21520 [WNZ25175.1]
  HJG54_17145 [WNZ24411.1]
  HJG54_32785 [WNZ27628.1]
  HJG54_09380 [WNZ26517.1]
  HJG54_13705 [WNZ23807.1]
  HJG54_09585 [WNZ23088.1]
  HJG54_04835 [WNZ26438.1]
  HJG54_21530 [WNZ25177.1]
  HJG54_17120 [WNZ24407.1]
  HJG54_09010 [WNZ22986.1]
  HJG54_22000 [WNZ25263.1]
  HJG54_00350 (BcsA) [WNZ21464.1]
  HJG54_31620 (fragment) [WNZ27432.1]
  HJG54_25700 [WNZ25888.1]
  HJG54_13680 [WNZ23802.1]
  HJG54_21540 [WNZ25179.1]
  HJG54_08445 [WNZ26505.1]
  HJG54_07990 (BcsA) [WNZ22801.1]
  HJG54_30995 [WNZ27317.1]
  HJG54_30925 [WNZ27304.1]
  HJG54_04955 [WNZ22274.1]
  HJG54_03080 [WNZ21947.1]
  HJG54_15915 [WNZ24192.1]
  HJG54_17025 [WNZ26653.1]
  HJG54_22180 [WNZ25294.1]
  HJG54_18080 [WNZ24572.1]
  HJG54_30890 [WNZ27297.1]
  HJG54_12995 [WNZ23680.1]
  HJG54_09385 [WNZ23052.1]
GT2+GT2
  HJG54_20670 [WNZ25026.1]
GT2+GT2+GT4
  HJG54_31610 [WNZ27430.1]
GT4
  HJG54_03530 [WNZ22027.1]
  HJG54_33075 [WNZ28007.1]
  HJG54_17085 [WNZ26655.1]
  HJG54_32780 [WNZ27627.1]
  HJG54_33070 [WNZ27682.1]
  HJG54_00455 [WNZ21483.1]
  HJG54_33035 [WNZ27675.1]
  HJG54_32975 [WNZ27664.1]
  HJG54_29635 [WNZ27954.1]
  HJG54_09400 (fragment) [WNZ23055.1]
  HJG54_00440 [WNZ21481.1]
  HJG54_14435 [WNZ23933.1]
  HJG54_30990 [WNZ27316.1]
  HJG54_33045 (fragment) [WNZ27677.1]
  HJG54_31765 [WNZ27458.1]
  HJG54_31245 [WNZ27363.1]
  HJG54_14510 [WNZ26609.1]
  HJG54_13730 [WNZ26594.1]
  HJG54_29000 [WNZ26963.1]
  HJG54_33930 (GlF) (fragment) [WNZ28023.1]
  HJG54_09250 [WNZ23026.1]
  HJG54_30980 [WNZ27314.1]
  HJG54_02370 [WNZ21824.1]
  HJG54_30845 [WNZ27972.1]
  HJG54_30965 [WNZ27312.1]
  HJG54_11080 [WNZ23342.1]
  HJG54_30905 [WNZ27300.1]
  HJG54_17010 [WNZ24389.1]
  HJG54_16960 [WNZ24379.1]
  HJG54_31200 [WNZ27354.1]
  HJG54_01885 [WNZ21738.1]
  HJG54_27960 [WNZ26842.1]
  HJG54_31785 [WNZ27462.1]
  HJG54_13725 [WNZ23810.1]
  HJG54_12390 [WNZ23569.1]
  HJG54_07790 [WNZ26491.1]
  HJG54_17000 [WNZ24387.1]
  HJG54_31205 [WNZ27355.1]
  HJG54_00425 [WNZ21478.1]
  HJG54_17135 [WNZ24409.1]
  HJG54_00260 [WNZ21448.1]
  HJG54_11400 [WNZ23401.1]
  HJG54_13695 [WNZ23805.1]
  HJG54_12155 [WNZ26571.1]
  HJG54_24580 [WNZ25699.1]
  HJG54_31750 [WNZ27455.1]
  HJG54_30985 [WNZ27315.1]
  HJG54_31250 [WNZ27364.1]
  HJG54_30935 [WNZ27306.1]
GT5
  HJG54_07325 (GlgA) [WNZ22684.1]
  HJG54_07315 (GlgA) [WNZ22682.1]
GT8
  HJG54_25705 [WNZ25889.1]
  HJG54_33000 (fragment) [WNZ27668.1]
GT9
  HJG54_12360 [WNZ23565.1]
  HJG54_31255 (fragment) [WNZ27365.1]
  HJG54_31225 (WaaF) [WNZ27359.1]
  HJG54_31260 [WNZ27366.1]
GT9+GT9
  HJG54_31215 [WNZ27357.1]
GT14
  HJG54_05860 [WNZ22433.1]
GT19
  HJG54_11040 (LpxB) [WNZ23334.1]
GT21
  HJG54_16245 [WNZ24254.1]
GT26
  HJG54_03870 [WNZ22090.1]
  HJG54_32980 [WNZ27665.1]
  HJG54_16995 [WNZ24386.1]
  HJG54_06515 [WNZ22546.1]
GT28
  HJG54_09230 (MurG) [WNZ23022.1]
GT32
  HJG54_30920 [WNZ27303.1]
GT35
  HJG54_13385 (GlgP) (fragment) [WNZ23746.1]
  HJG54_14350 [WNZ23919.1]
  HJG54_06095 (GlgP) (fragment) [WNZ22474.1]
  HJG54_17660 [WNZ24499.1]
GT39
  HJG54_05440 [WNZ22365.1]
GT41
  HJG54_26860 [WNZ26091.1]
  HJG54_08490 [WNZ22888.1]
GT51
  HJG54_07445 [WNZ22705.1]
  HJG54_08720 [WNZ26506.1]
  HJG54_04105 [WNZ26421.1]
GT119
  HJG54_09095 (RodA) [WNZ23003.1]
GT121
  HJG54_00870 (IctB) [WNZ21560.1]
GTnc
  HJG54_01840 [WNZ21731.1]
  HJG54_01695 [WNZ21703.1]
  HJG54_24455 [WNZ25677.1]
  HJG54_01675 [WNZ21699.1]
  HJG54_30940 [WNZ27307.1]
  HJG54_33065 [WNZ27681.1]
  HJG54_02575 [WNZ21862.1]
  HJG54_31220 [WNZ27358.1]
  HJG54_30950 [WNZ27309.1]
  HJG54_07930 [WNZ22790.1]
  HJG54_33050 [WNZ27678.1]
  HJG54_30970 [WNZ27313.1]
PLnc
  HJG54_17030 [WNZ24391.1]
CE4
  HJG54_08360 [WNZ22867.1]
  HJG54_20825 [WNZ26720.1]
  HJG54_09960 (PuuE) [WNZ26531.1]
  HJG54_18585 [WNZ24659.1]
CE9
  HJG54_00120 (NagA) [WNZ21422.1]
CE11
  HJG54_11055 (fragment) [WNZ23337.1]
CBM48+GH13
  HJG54_27435 (GlgB) [WNZ26185.1]
  HJG54_10965 (GlgX) [WNZ23322.1]
  HJG54_10945 (TreZ) [WNZ23319.1]
  HJG54_24635 (GlgX) [WNZ25708.1]
  HJG54_32240 (GlgX) [WNZ27544.1]
CBM50
  HJG54_33455 [WNZ27746.1]
  HJG54_12745 [WNZ23636.1]
CBM50+CBM50
  HJG54_15760 [WNZ24166.1]
  HJG54_17200 [WNZ24419.1]